A KEGG organism pathway
Organism: Flavobacterium keumense (Prokaryotes > Bacteria > Bacteroidota > Flavobacterium)
Derived from the reference map by orthology, which does not show that the pathway is active here.
Only part of this genome's gene assignments is listed here.

Reactions:
  Glucosylceramide => N-Acylsphingosine. Glucosylceramide + H2O <=> D-Glucose + N-Acylsphingosine (R01498, EC 3.2.1.45). Catalysed by glucosylceramidase: MG292_05190.
  D-Glucosylsphingosine => Sphingosine. D-Glucosylsphingosine + H2O <=> D-Glucose + Sphingosine (R13178, EC 3.2.1.45). Catalysed by glucosylceramidase: MG292_05190.

This pathway is Sphingolipid metabolism - Flavobacterium keumense.
KEGG pathway fke00600
Class: Metabolism > Lipid metabolism
